A KEGG organism pathway
Organism: Arcanobacterium buesumense (Prokaryotes > Bacteria > Actinomycetota > Arcanobacterium)
Projected from a reference pathway through KEGG orthologs, so not all of it need apply to this organism.

Reaction sequence 1 (genes listed for only part of it):
(1) D-Glucose 1-phosphate => ADP-glucose. ATP + D-Glucose 1-phosphate <=> Diphosphate + ADP-glucose (R00948, EC 2.7.7.27). Catalysed by glucose-1-phosphate adenylyltransferase: glgC (HC352_04485).
(2) ADP-glucose => Amylose. Reaction R02421. No gene is listed for this step.
(3) Amylose <=> Starch (R02110, EC 2.4.1.18). Catalysed by 1,4-alpha-glucan branching enzyme: glgB (HC352_01865).
(4) Starch => Maltodextrin. Starch + n H2O <=> (n+1) Maltodextrin (R11261, EC 3.2.1.68). Catalysed by isoamylase: glgX (HC352_01985), glgX (HC352_03800).
(5) Maltodextrin <=> 1-alpha-D-[(1->4)-alpha-D-Glucosyl](n-1)-alpha-D-glucopyranoside (R01824, EC 5.4.99.15). Catalysed by (1->4)-alpha-D-glucan 1-alpha-D-glucosylmutase: treY (HC352_03795).
(6) 1-alpha-D-[(1->4)-alpha-D-Glucosyl](n-1)-alpha-D-glucopyranoside => alpha,alpha-Trehalose. 1-alpha-D-[(1->4)-alpha-D-Glucosyl](n-1)-alpha-D-glucopyranoside + H2O <=> alpha,alpha-Trehalose + Maltodextrin (R11256, EC 3.2.1.141). Catalysed by maltooligosyltrehalose trehalohydrolase: treZ (HC352_03790).

Reaction sequence 2:
(1) Starch => D-Glucose 1-phosphate. Starch + Orthophosphate <=> Amylose + D-Glucose 1-phosphate (R02111, EC 2.4.1.1). Catalysed by glycogen phosphorylase: HC352_01890; 4-alpha-glucanotransferase: malQ (HC352_02325).
(2) D-Glucose 1-phosphate <=> D-Glucose 6-phosphate (R08639, EC 5.4.2.2). Catalysed by phosphoglucomutase: HC352_00650.

Further reactions:
* D-Glucose => D-Glucose 6-phosphate. ATP + D-Glucose <=> ADP + D-Glucose 6-phosphate (R00299, EC 2.7.1.2). Catalysed by glucokinase: HC352_00305, HC352_01600.
* D-Glucose 6-phosphate <=> D-Fructose 6-phosphate (R00771, EC 5.3.1.9). Catalysed by glucose-6-phosphate isomerase: pgi (HC352_06640).
* alpha,alpha-Trehalose => alpha,alpha'-Trehalose 6-phosphate. alpha,alpha-Trehalose + Protein N(pi)-phospho-L-histidine <=> alpha,alpha'-Trehalose 6-phosphate + Protein histidine (R02780, EC 2.7.1.201). Catalysed by sugar PTS system EIIA component: HC352_07810.
* D-Glucose 1-phosphate + ADP-glucose => alpha-Maltose 1-phosphate. ADP-glucose + D-Glucose 1-phosphate <=> ADP + alpha-Maltose 1-phosphate (R11530, EC 2.4.1.342). Catalysed by alpha-maltose-1-phosphate synthase: glgA (HC352_04480).
* alpha-Maltose 1-phosphate => Amylose. alpha-Maltose 1-phosphate + Amylose(n) <=> Orthophosphate + Amylose(n+2) (R09994, EC 2.4.99.16). Catalysed by starch synthase (maltosyl-transferring): HC352_01880.
* Starch <=> Dextrin + Maltose (R02112, EC 3.2.1.1). Catalysed by maltose alpha-D-glucosyltransferase / alpha-amylase: treS (HC352_01875).
* Maltose => D-Glucose. Maltose + H2O <=> 2 D-Glucose (R00028, EC 3.2.1.20). Catalysed by alpha-glucosidase: HC352_01840.
* Maltose <=> alpha,alpha-Trehalose (R01557, EC 5.4.99.16). Catalysed by maltose alpha-D-glucosyltransferase / alpha-amylase: treS.
* Maltose => Maltose 6'-phosphate. Protein N(pi)-phospho-L-histidine + Maltose <=> Protein histidine + Maltose 6'-phosphate (R04111, EC 2.7.1.208). Catalysed by sugar PTS system EIIA component: HC352_07810.
* Maltose => D-Glucose + Amylose. Amylose + n D-Glucose <=> n Maltose (R05196, EC 2.4.1.25). Catalysed by 4-alpha-glucanotransferase: malQ.
* Maltose => alpha-Maltose 1-phosphate. ATP + Maltose <=> ADP + alpha-Maltose 1-phosphate (R09945, EC 2.7.1.175). Catalysed by maltokinase: HC352_01870.
* Maltodextrin => Maltose. Maltodextrin + H2O <=> Maltose (R11262, EC 3.2.1.1). Catalysed by maltose alpha-D-glucosyltransferase / alpha-amylase: treS.
* Sucrose => D-Glucose + D-Fructose. Sucrose + H2O <=> D-Fructose + D-Glucose (R00801, EC 3.2.1.20). Catalysed by alpha-glucosidase: HC352_01840.
* D-Fructose => D-Fructose 6-phosphate. ATP + D-Fructose <=> ADP + D-Fructose 6-phosphate (R00760, EC 2.7.1.4). Catalysed by fructokinase: HC352_00185, HC352_07660.

The pathway described above: Starch and sucrose metabolism - Arcanobacterium buesumense
KEGG pathway arca00500
Class: Metabolism > Carbohydrate metabolism
